GMP biosynthesis in Slackia piriformis YIT 12062

Class: Purine metabolism. Proteins placed by automatic annotation (unreviewed entries).

Sub-pathway: GMP from XMP (L-Gln route)
Step 1 of 1: GMP synthase (glutamine-hydrolyzing) (EC 6.3.5.2). Genes: guaA (HMPREF9451_00376, K0YMA6)
  XMP + L-glutamine + ATP + H2O = GMP + L-glutamate + AMP + diphosphate + 2 H(+) [RHEA:11680]

Not placed at a step:
Other members. Genes: HMPREF9451_00308 (K0YYI4)
